A KEGG organism pathway
Organism: Humidisolicoccus flavus (Prokaryotes > Bacteria > Actinomycetota > Humidisolicoccus)
Genes are placed on KEGG's reference pathway by orthology. The organism may not use every step.

Reactions:
* Dolichyl phosphate D-mannose + [Protein]-L-serine => (Man)1 (Ser/Thr)1. Dolichyl phosphate D-mannose + [Protein]-L-serine <=> Dolichyl phosphate + G13027 (R07620, EC 2.4.1.109). Catalysed by dolichyl-phosphate-mannose-protein mannosyltransferase: U2H20_05685.

This pathway is Mannose type O-glycan biosynthesis - Humidisolicoccus flavus.
KEGG pathway hfa00515
Class: Metabolism > Glycan biosynthesis and metabolism

Biosynthesis of mammalian O-mannosyl glycans is initiated by the transfer of mannose from mannose-P-Dol to serine or threonine residue, followed by extensions with N-acetylglucosamine (GlcNAc) and galactose (Gal) to generate core M1, M2 and M3 glycans. Core M1 and M2 glycans can then be further attached by fucose residues, sialic acid terminals and sulfatded glucuroinc acid terminals. Core M3 glycan is involved in the synthesis of alpha-dystroglycan, a heavily glycosylated protein found in muscle and brain tissues. Core M3 glycan contains a tandem repeat of ribitol 5-phosphate (Rbo5P) and -alpha3-GlcA-beta3-Xyl- repeating structures. Defects of genes encoding core glycans and modified core M3 glycans are associated with various congenital diseases, such as muscular dystrophies caused by reduced O-mannosylation of alpha-dystroglycan in skeletal muscles.
